Organism: Pengzhenrongella sicca. Proteins placed by automatic annotation (unreviewed entries).

Member: phosphoenolpyruvate guanylyltransferase (EC 2.7.7.105). Genes: cofC (J4E96_05900, A0A8A4ZIY7)
  phosphoenolpyruvate + GTP + H(+) = enolpyruvoyl-2-diphospho-5'-guanosine + diphosphate [RHEA:30519]

Pathway: coenzyme F420 biosynthesis (cofactor biosynthesis) in Pengzhenrongella sicca.
